A KEGG organism pathway
Organism: Mycobacterium hainanense (Prokaryotes > Bacteria > Actinomycetota > Mycobacterium)
Genes are placed on KEGG's reference pathway by orthology. The organism may not use every step.
Only part of this genome's gene assignments is listed here.

Reaction sequence 1:
(1) Pyruvate + Thiamin diphosphate => 2-(alpha-Hydroxyethyl)thiamine diphosphate. Pyruvate + Thiamin diphosphate <=> 2-(alpha-Hydroxyethyl)thiamine diphosphate + CO2 (R00014, EC 1.2.4.1). Catalysed by pyruvate dehydrogenase E1 component: ACEL92_19885.
(2) 2-(alpha-Hydroxyethyl)thiamine diphosphate + Enzyme N6-(lipoyl)lysine <=> [Dihydrolipoyllysine-residue acetyltransferase] S-acetyldihydrolipoyllysine + Thiamin diphosphate (R03270, EC 1.2.4.1). Catalysed by pyruvate dehydrogenase E1 component: ACEL92_19885.
(3) [Dihydrolipoyllysine-residue acetyltransferase] S-acetyldihydrolipoyllysine <=> Acetyl-CoA + Enzyme N6-(dihydrolipoyl)lysine. Acetyl-CoA + Enzyme N6-(dihydrolipoyl)lysine <=> CoA + [Dihydrolipoyllysine-residue acetyltransferase] S-acetyldihydrolipoyllysine (R02569, EC 2.3.1.12). Catalysed by pyruvate dehydrogenase E2 component (dihydrolipoyllysine-residue acetyltransferase): sucB (ACEL92_11300).
Alternative to steps 1-3: Pyruvate => Acetyl-CoA. Pyruvate + CoA + NAD+ <=> Acetyl-CoA + CO2 + NADH + H+ (R00209, EC 1.2.1.104). Catalysed by pyruvate dehydrogenase E1 component: ACEL92_19885; dihydrolipoyl dehydrogenase: lpdA (ACEL92_24030); pyruvate dehydrogenase E2 component (dihydrolipoyllysine-residue acetyltransferase): sucB.
(4) Enzyme N6-(dihydrolipoyl)lysine <=> Enzyme N6-(lipoyl)lysine. Enzyme N6-(dihydrolipoyl)lysine + NAD+ <=> Enzyme N6-(lipoyl)lysine + NADH + H+ (R07618, EC 1.8.1.4). Catalysed by dihydrolipoyl dehydrogenase: lpdA.

Further reactions:
Phosphoenolpyruvate => Oxaloacetate. Orthophosphate + Oxaloacetate <=> H2O + Phosphoenolpyruvate + CO2 (R00345, EC 4.1.1.31). Catalysed by phosphoenolpyruvate carboxylase: ppc (ACEL92_16125).
Acetyl-CoA <=> Acetyl phosphate. Acetyl-CoA + Orthophosphate <=> CoA + Acetyl phosphate (R00230, EC 2.3.1.8). Catalysed by phosphate acetyltransferase: pta (ACEL92_24420).
Phosphoenolpyruvate => Pyruvate. ATP + Pyruvate <=> ADP + Phosphoenolpyruvate (R00200, EC 2.7.1.40). Catalysed by pyruvate kinase: pyk (ACEL92_15290).
Acetate <=> Acetyl adenylate. ATP + Acetate <=> Diphosphate + Acetyl adenylate (R00316, EC 6.2.1.1). Catalysed by acetyl-CoA synthetase: acs (ACEL92_02520).
Acetyl adenylate <=> Acetyl-CoA. Acetyl adenylate + CoA <=> AMP + Acetyl-CoA (R00236, EC 6.2.1.1). Catalysed by acetyl-CoA synthetase: acs.
Acetyl-CoA => Acetoacetyl-CoA. 2 Acetyl-CoA <=> CoA + Acetoacetyl-CoA (R00238, EC 2.3.1.9). Catalysed by acetyl-CoA C-acetyltransferase: ACEL92_05010, ACEL92_13560.
Acetyl-CoA => alpha-Isopropylmalate. alpha-Isopropylmalate + CoA <=> Acetyl-CoA + 3-Methyl-2-oxobutanoic acid + H2O (R01213, EC 2.3.3.13). Catalysed by 2-isopropylmalate synthase: leuA (ACEL92_02165).
Phosphoenolpyruvate => Pyruvate. Nucleoside triphosphate + Pyruvate <=> NDP + Phosphoenolpyruvate (R02320, EC 2.7.1.40). Catalysed by pyruvate kinase: pyk.
Acetaldehyde <=> Acetyl-CoA. Acetaldehyde + CoA + NAD+ <=> Acetyl-CoA + NADH + H+ (R00228, EC 1.2.1.10). Catalysed by acetaldehyde dehydrogenase: ACEL92_14140.
Acetaldehyde <=> Acetate. Acetaldehyde + NAD+ + H2O <=> Acetate + NADH + H+ (R00710, EC 1.2.1.3). Catalysed by aldehyde dehydrogenase (NAD+): ACEL92_09450.
Acetaldehyde <=> Acetate. Acetaldehyde + NADP+ + H2O <=> Acetate + NADPH + H+ (R00711, EC 1.2.1.-). Catalysed by aldehyde dehydrogenase: ACEL92_24050.

The pathway described above: Pyruvate metabolism - Mycobacterium hainanense
KEGG pathway mhaf00620
Class: Metabolism > Carbohydrate metabolism

Modules complete in this genome:
Phosphate acetyltransferase-acetate kinase pathway, acetyl-CoA => acetate (M00579)
Pyruvate oxidation, pyruvate => acetyl-CoA (M00307)
